L-valine biosynthesis in Phototrophicus methaneseepsis

Class: Amino-acid biosynthesis. Proteins placed by automatic annotation (unreviewed entries).

Sub-pathway: L-valine from pyruvate
Step 1 of 4: acetolactate synthase (EC 2.2.1.6). Genes: ilvN (G4Y79_14940, A0A7S8ID54), ilvB (G4Y79_14935, A0A7S8IDN8)
  2 pyruvate + H(+) = (2S)-2-acetolactate + CO2 [RHEA:25249]
Step 2 of 4: ketol-acid reductoisomerase (NADP(+)) (EC 1.1.1.86); ketol-acid reductoisomerase [NAD(P)(+)] (EC 1.1.1.383). Genes: ilvC (G4Y79_14945, A0A7S8IBZ6)
  (2R)-2,3-dihydroxy-3-methylbutanoate + NADP(+) = (2S)-2-acetolactate + NADPH + H(+) [RHEA:22068]
  (2R,3R)-2,3-dihydroxy-3-methylpentanoate + NADP(+) = (S)-2-ethyl-2-hydroxy-3-oxobutanoate + NADPH + H(+) [RHEA:13493]
Step 3 of 4: dihydroxy-acid dehydratase (EC 4.2.1.9). Genes: ilvD (G4Y79_24230, A0A7S8IES4)
  (2R)-2,3-dihydroxy-3-methylbutanoate = 3-methyl-2-oxobutanoate + H2O [RHEA:24809]
  (2R,3R)-2,3-dihydroxy-3-methylpentanoate = (S)-3-methyl-2-oxopentanoate + H2O [RHEA:27694]
Step 4 of 4: branched-chain-amino-acid transaminase (EC 2.6.1.42). Genes: ilvE (G4Y79_14930, A0A7S8ICY5)
  L-leucine + 2-oxoglutarate = 4-methyl-2-oxopentanoate + L-glutamate [RHEA:18321]
  L-isoleucine + 2-oxoglutarate = (S)-3-methyl-2-oxopentanoate + L-glutamate [RHEA:24801]
  L-valine + 2-oxoglutarate = 3-methyl-2-oxobutanoate + L-glutamate [RHEA:24813]

Not placed at a step:
Other members. Genes: G4Y79_09870 (A0A7S8IGE3)
